Organism: Glycine max
Source: MapMan bin assignment (MapMan store resource 533)

Genes assigned to this bin (2):
- LOC100778951 (transcription factor TCP20)
- LOC100800779 (transcription factor TCP20-like)

MapMan bin: Multi-process regulation > circadian clock system > morning element regulation > activation factor (TCP20)
Identifier: 27.1.5.2
Parent bin: Multi-process regulation > circadian clock system > morning element regulation
